Phosphatidylinositol signaling system in Schizosaccharomyces pombe (part 2 of 2)
Subsystem of Schizosaccharomyces_pombe (Yeast-Species-GEMs, models), a genome-scale metabolic model of Schizosaccharomyces pombe. It holds 207 reactions and 17 genes.

107. PI 4-P phosphatase (1-18:1, 2-16:1), Golgi membrane (r_3171), EC 3.1.3.-
   H2O + 1-phosphatidyl-1D-myo-inositol 4-phosphate (1-18:1, 2-16:1) → phosphate + 1-phosphatidyl-1D-myo-inositol (1-18:1, 2-16:1)  (Golgi membrane)
   Genes: YG23_SCHPO

108. PI 3-P phosphatase (1-16:0, 2-18:1), Golgi membrane (r_3140), EC 3.1.3.-
   H2O + 1-phosphatidyl-1D-myo-inositol 3-phosphate (1-16:0, 2-18:1) → phosphate + 1-phosphatidyl-1D-myo-inositol (1-16:0, 2-18:1)  (Golgi membrane)
   Genes: YG23_SCHPO

109. phosphatidylinositol 4-kinase (1-16:0, 2-18:1), Golgi membrane (r_2840), EC 2.7.1.67
   ATP + 1-phosphatidyl-1D-myo-inositol (1-16:0, 2-18:1) → H+ + ADP + 1-phosphatidyl-1D-myo-inositol 4-phosphate (1-16:0, 2-18:1)  (Golgi membrane)
   Genes: NCS1_SCHPO and PIK1_SCHPO

110. PI 4-P phosphatase (1-16:0, 2-18:1), Golgi membrane (r_3172), EC 3.1.3.-
   H2O + 1-phosphatidyl-1D-myo-inositol 4-phosphate (1-16:0, 2-18:1) → phosphate + 1-phosphatidyl-1D-myo-inositol (1-16:0, 2-18:1)  (Golgi membrane)
   Genes: YG23_SCHPO

111. PI 3-P phosphatase (1-16:1, 2-18:1), Golgi membrane (r_3141), EC 3.1.3.-
   H2O + 1-phosphatidyl-1D-myo-inositol 3-phosphate (1-16:1, 2-18:1) → phosphate + 1-phosphatidyl-1D-myo-inositol (1-16:1, 2-18:1)  (Golgi membrane)
   Genes: YG23_SCHPO

112. phosphatidylinositol 4-kinase (1-16:1, 2-18:1), Golgi membrane (r_2841), EC 2.7.1.67
   ATP + 1-phosphatidyl-1D-myo-inositol (1-16:1, 2-18:1) → H+ + ADP + 1-phosphatidyl-1D-myo-inositol 4-phosphate (1-16:1, 2-18:1)  (Golgi membrane)
   Genes: NCS1_SCHPO and PIK1_SCHPO

113. PI 4-P phosphatase (1-16:1, 2-18:1), Golgi membrane (r_3173), EC 3.1.3.-
   H2O + 1-phosphatidyl-1D-myo-inositol 4-phosphate (1-16:1, 2-18:1) → phosphate + 1-phosphatidyl-1D-myo-inositol (1-16:1, 2-18:1)  (Golgi membrane)
   Genes: YG23_SCHPO

114. PI 3-P phosphatase (1-18:0, 2-18:1), Golgi membrane (r_3142), EC 3.1.3.-
   H2O + 1-phosphatidyl-1D-myo-inositol 3-phosphate (1-18:0, 2-18:1) → phosphate + 1-phosphatidyl-1D-myo-inositol (1-18:0, 2-18:1)  (Golgi membrane)
   Genes: YG23_SCHPO

115. phosphatidylinositol 4-kinase (1-18:0, 2-18:1), Golgi membrane (r_2842), EC 2.7.1.67
   ATP + 1-phosphatidyl-1D-myo-inositol (1-18:0, 2-18:1) → H+ + ADP + 1-phosphatidyl-1D-myo-inositol 4-phosphate (1-18:0, 2-18:1)  (Golgi membrane)
   Genes: NCS1_SCHPO and PIK1_SCHPO

116. PI 4-P phosphatase (1-18:0, 2-18:1), Golgi membrane (r_3174), EC 3.1.3.-
   H2O + 1-phosphatidyl-1D-myo-inositol 4-phosphate (1-18:0, 2-18:1) → phosphate + 1-phosphatidyl-1D-myo-inositol (1-18:0, 2-18:1)  (Golgi membrane)
   Genes: YG23_SCHPO

117. PI 3-P phosphatase (1-18:1, 2-18:1), Golgi membrane (r_3143), EC 3.1.3.-
   H2O + 1-phosphatidyl-1D-myo-inositol 3-phosphate (1-18:1, 2-18:1) → phosphate + 1-phosphatidyl-1D-myo-inositol (1-18:1, 2-18:1)  (Golgi membrane)
   Genes: YG23_SCHPO

118. phosphatidylinositol 4-kinase (1-18:1, 2-18:1), Golgi membrane (r_2843), EC 2.7.1.67
   ATP + 1-phosphatidyl-1D-myo-inositol (1-18:1, 2-18:1) → H+ + ADP + 1-phosphatidyl-1D-myo-inositol 4-phosphate (1-18:1, 2-18:1)  (Golgi membrane)
   Genes: NCS1_SCHPO and PIK1_SCHPO

119. PI 4-P phosphatase (1-18:1, 2-18:1), Golgi membrane (r_3175), EC 3.1.3.-
   H2O + 1-phosphatidyl-1D-myo-inositol 4-phosphate (1-18:1, 2-18:1) → phosphate + 1-phosphatidyl-1D-myo-inositol (1-18:1, 2-18:1)  (Golgi membrane)
   Genes: YG23_SCHPO

120. PI 4-P phosphatase (1-16:0, 2-16:1), ER membrane (r_3160), EC 3.1.3.-
   H2O + 1-phosphatidyl-1D-myo-inositol 4-phosphate (1-16:0, 2-16:1) → phosphate + 1-phosphatidyl-1D-myo-inositol (1-16:0, 2-16:1)  (endoplasmic reticulum membrane)
   Genes: YG23_SCHPO

121. PI 4-P phosphatase (1-16:1, 2-16:1), ER membrane (r_3161), EC 3.1.3.-
   H2O + 1-phosphatidyl-1D-myo-inositol 4-phosphate (1-16:1, 2-16:1) → phosphate + 1-phosphatidyl-1D-myo-inositol (1-16:1, 2-16:1)  (endoplasmic reticulum membrane)
   Genes: YG23_SCHPO

122. PI 4-P phosphatase (1-18:0, 2-16:1), ER membrane (r_3162), EC 3.1.3.-
   H2O + 1-phosphatidyl-1D-myo-inositol 4-phosphate (1-18:0, 2-16:1) → phosphate + 1-phosphatidyl-1D-myo-inositol (1-18:0, 2-16:1)  (endoplasmic reticulum membrane)
   Genes: YG23_SCHPO

123. PI 4-P phosphatase (1-18:1, 2-16:1), ER membrane (r_3163), EC 3.1.3.-
   H2O + 1-phosphatidyl-1D-myo-inositol 4-phosphate (1-18:1, 2-16:1) → phosphate + 1-phosphatidyl-1D-myo-inositol (1-18:1, 2-16:1)  (endoplasmic reticulum membrane)
   Genes: YG23_SCHPO

124. PI 4-P phosphatase (1-16:0, 2-18:1), ER membrane (r_3164), EC 3.1.3.-
   H2O + 1-phosphatidyl-1D-myo-inositol 4-phosphate (1-16:0, 2-18:1) → phosphate + 1-phosphatidyl-1D-myo-inositol (1-16:0, 2-18:1)  (endoplasmic reticulum membrane)
   Genes: YG23_SCHPO

125. PI 4-P phosphatase (1-16:1, 2-18:1), ER membrane (r_3165), EC 3.1.3.-
   H2O + 1-phosphatidyl-1D-myo-inositol 4-phosphate (1-16:1, 2-18:1) → phosphate + 1-phosphatidyl-1D-myo-inositol (1-16:1, 2-18:1)  (endoplasmic reticulum membrane)
   Genes: YG23_SCHPO

126. PI 4-P phosphatase (1-18:0, 2-18:1), ER membrane (r_3166), EC 3.1.3.-
   H2O + 1-phosphatidyl-1D-myo-inositol 4-phosphate (1-18:0, 2-18:1) → phosphate + 1-phosphatidyl-1D-myo-inositol (1-18:0, 2-18:1)  (endoplasmic reticulum membrane)
   Genes: YG23_SCHPO

127. PI 4-P phosphatase (1-18:1, 2-18:1), ER membrane (r_3167), EC 3.1.3.-
   H2O + 1-phosphatidyl-1D-myo-inositol 4-phosphate (1-18:1, 2-18:1) → phosphate + 1-phosphatidyl-1D-myo-inositol (1-18:1, 2-18:1)  (endoplasmic reticulum membrane)
   Genes: YG23_SCHPO

128. PI 3,5-P2 phosphatase (1-16:0, 2-16:1), cell envelope (r_3176), EC 3.1.3.-, 3.1.3.36
   H2O + 1-phosphatidyl-1D-myo-inositol 3,5-bisphosphate (1-16:0, 2-16:1) → 1-phosphatidyl-1D-myo-inositol 3-phosphate (1-16:0, 2-16:1) + phosphate  (cell envelope)
   Genes: SYJ1_SCHPO

129. PI 3-P phosphatase (1-16:0, 2-16:1), cell envelope (r_3112), EC 3.1.3.-, 3.1.3.36
   H2O + 1-phosphatidyl-1D-myo-inositol 3-phosphate (1-16:0, 2-16:1) → 1-phosphatidyl-1D-myo-inositol (1-16:0, 2-16:1) + phosphate  (cell envelope)
   Genes: SYJ1_SCHPO

130. phosphatidylinositol 4-kinase (1-16:0, 2-16:1), cell envelope (r_2820), EC 2.7.1.67
   ATP + 1-phosphatidyl-1D-myo-inositol (1-16:0, 2-16:1) → H+ + ADP + 1-phosphatidyl-1D-myo-inositol 4-phosphate (1-16:0, 2-16:1)  (cell envelope)
   Genes: LSB6_SCHPO or STT4_SCHPO

131. PI 4-P 5-kinase (1-16:0, 2-16:1), cell envelope (r_2868), EC 2.7.1.68
   ATP + 1-phosphatidyl-1D-myo-inositol 4-phosphate (1-16:0, 2-16:1) → H+ + ADP + 1-phosphatidyl-1D-myo-inositol 4,5-bisphosphate (1-16:0, 2-16:1)  (cell envelope)
   Genes: ITS3_SCHPO

132. PI 4,5-P2 phosphatase (1-16:0, 2-16:1), cell envelope (r_3192), EC 3.1.3.-, 3.1.3.36
   1-phosphatidyl-1D-myo-inositol 4,5-bisphosphate (1-16:0, 2-16:1) + H2O → 1-phosphatidyl-1D-myo-inositol 4-phosphate (1-16:0, 2-16:1) + phosphate  (cell envelope)
   Genes: SYJ1_SCHPO

133. PI 4-P phosphatase (1-16:0, 2-16:1), cell envelope (r_3144), EC 3.1.3.-, 3.1.3.36
   1-phosphatidyl-1D-myo-inositol 4-phosphate (1-16:0, 2-16:1) + H2O → 1-phosphatidyl-1D-myo-inositol (1-16:0, 2-16:1) + phosphate  (cell envelope)
   Genes: SYJ1_SCHPO

134. PI 3,5-P2 phosphatase (1-16:1, 2-16:1), cell envelope (r_3177), EC 3.1.3.-, 3.1.3.36
   H2O + 1-phosphatidyl-1D-myo-inositol 3,5-bisphosphate (1-16:1, 2-16:1) → phosphate + 1-phosphatidyl-1D-myo-inositol 3-phosphate (1-16:1, 2-16:1)  (cell envelope)
   Genes: SYJ1_SCHPO

135. PI 3-P phosphatase (1-16:1, 2-16:1), cell envelope (r_3113), EC 3.1.3.-, 3.1.3.36
   H2O + 1-phosphatidyl-1D-myo-inositol 3-phosphate (1-16:1, 2-16:1) → 1-phosphatidyl-1D-myo-inositol (1-16:1, 2-16:1) + phosphate  (cell envelope)
   Genes: SYJ1_SCHPO

136. phosphatidylinositol 4-kinase (1-16:1, 2-16:1), cell envelope (r_2821), EC 2.7.1.67
   ATP + 1-phosphatidyl-1D-myo-inositol (1-16:1, 2-16:1) → H+ + ADP + 1-phosphatidyl-1D-myo-inositol 4-phosphate (1-16:1, 2-16:1)  (cell envelope)
   Genes: LSB6_SCHPO or STT4_SCHPO

137. PI 4-P 5-kinase (1-16:1, 2-16:1), cell envelope (r_2869), EC 2.7.1.68
   ATP + 1-phosphatidyl-1D-myo-inositol 4-phosphate (1-16:1, 2-16:1) → H+ + ADP + 1-phosphatidyl-1D-myo-inositol 4,5-bisphosphate (1-16:1, 2-16:1)  (cell envelope)
   Genes: ITS3_SCHPO

138. PI 4,5-P2 phosphatase (1-16:1, 2-16:1), cell envelope (r_3193), EC 3.1.3.-, 3.1.3.36
   1-phosphatidyl-1D-myo-inositol 4,5-bisphosphate (1-16:1, 2-16:1) + H2O → 1-phosphatidyl-1D-myo-inositol 4-phosphate (1-16:1, 2-16:1) + phosphate  (cell envelope)
   Genes: SYJ1_SCHPO

139. PI 4-P phosphatase (1-16:1, 2-16:1), cell envelope (r_3145), EC 3.1.3.-, 3.1.3.36
   1-phosphatidyl-1D-myo-inositol 4-phosphate (1-16:1, 2-16:1) + H2O → 1-phosphatidyl-1D-myo-inositol (1-16:1, 2-16:1) + phosphate  (cell envelope)
   Genes: SYJ1_SCHPO

140. PI 3,5-P2 phosphatase (1-18:0, 2-16:1), cell envelope (r_3178), EC 3.1.3.-, 3.1.3.36
   H2O + 1-phosphatidyl-1D-myo-inositol 3,5-bisphosphate (1-18:0, 2-16:1) → phosphate + 1-phosphatidyl-1D-myo-inositol 3-phosphate (1-18:0, 2-16:1)  (cell envelope)
   Genes: SYJ1_SCHPO

141. PI 3-P phosphatase (1-18:0, 2-16:1), cell envelope (r_3114), EC 3.1.3.-, 3.1.3.36
   H2O + 1-phosphatidyl-1D-myo-inositol 3-phosphate (1-18:0, 2-16:1) → 1-phosphatidyl-1D-myo-inositol (1-18:0, 2-16:1) + phosphate  (cell envelope)
   Genes: SYJ1_SCHPO

142. phosphatidylinositol 4-kinase (1-18:0, 2-16:1), cell envelope (r_2822), EC 2.7.1.67
   ATP + 1-phosphatidyl-1D-myo-inositol (1-18:0, 2-16:1) → H+ + ADP + 1-phosphatidyl-1D-myo-inositol 4-phosphate (1-18:0, 2-16:1)  (cell envelope)
   Genes: LSB6_SCHPO or STT4_SCHPO

143. PI 4-P 5-kinase (1-18:0, 2-16:1), cell envelope (r_2870), EC 2.7.1.68
   ATP + 1-phosphatidyl-1D-myo-inositol 4-phosphate (1-18:0, 2-16:1) → H+ + ADP + 1-phosphatidyl-1D-myo-inositol 4,5-bisphosphate (1-18:0, 2-16:1)  (cell envelope)
   Genes: ITS3_SCHPO

144. PI 4,5-P2 phosphatase (1-18:0, 2-16:1), cell envelope (r_3194), EC 3.1.3.-, 3.1.3.36
   1-phosphatidyl-1D-myo-inositol 4,5-bisphosphate (1-18:0, 2-16:1) + H2O → 1-phosphatidyl-1D-myo-inositol 4-phosphate (1-18:0, 2-16:1) + phosphate  (cell envelope)
   Genes: SYJ1_SCHPO

145. PI 4-P phosphatase (1-18:0, 2-16:1), cell envelope (r_3146), EC 3.1.3.-, 3.1.3.36
   1-phosphatidyl-1D-myo-inositol 4-phosphate (1-18:0, 2-16:1) + H2O → 1-phosphatidyl-1D-myo-inositol (1-18:0, 2-16:1) + phosphate  (cell envelope)
   Genes: SYJ1_SCHPO

146. PI 3,5-P2 phosphatase (1-18:1, 2-16:1), cell envelope (r_3179), EC 3.1.3.-, 3.1.3.36
   H2O + 1-phosphatidyl-1D-myo-inositol 3,5-bisphosphate (1-18:1, 2-16:1) → phosphate + 1-phosphatidyl-1D-myo-inositol 3-phosphate (1-18:1, 2-16:1)  (cell envelope)
   Genes: SYJ1_SCHPO

147. PI 3-P phosphatase (1-18:1, 2-16:1), cell envelope (r_3115), EC 3.1.3.-, 3.1.3.36
   H2O + 1-phosphatidyl-1D-myo-inositol 3-phosphate (1-18:1, 2-16:1) → 1-phosphatidyl-1D-myo-inositol (1-18:1, 2-16:1) + phosphate  (cell envelope)
   Genes: SYJ1_SCHPO

148. phosphatidylinositol 4-kinase (1-18:1, 2-16:1), cell envelope (r_2823), EC 2.7.1.67
   ATP + 1-phosphatidyl-1D-myo-inositol (1-18:1, 2-16:1) → H+ + ADP + 1-phosphatidyl-1D-myo-inositol 4-phosphate (1-18:1, 2-16:1)  (cell envelope)
   Genes: LSB6_SCHPO or STT4_SCHPO

149. PI 4-P 5-kinase (1-18:1, 2-16:1), cell envelope (r_2871), EC 2.7.1.68
   ATP + 1-phosphatidyl-1D-myo-inositol 4-phosphate (1-18:1, 2-16:1) → H+ + ADP + 1-phosphatidyl-1D-myo-inositol 4,5-bisphosphate (1-18:1, 2-16:1)  (cell envelope)
   Genes: ITS3_SCHPO

150. PI 4,5-P2 phosphatase (1-18:1, 2-16:1), cell envelope (r_3195), EC 3.1.3.-, 3.1.3.36
   1-phosphatidyl-1D-myo-inositol 4,5-bisphosphate (1-18:1, 2-16:1) + H2O → 1-phosphatidyl-1D-myo-inositol 4-phosphate (1-18:1, 2-16:1) + phosphate  (cell envelope)
   Genes: SYJ1_SCHPO

151. PI 4-P phosphatase (1-18:1, 2-16:1), cell envelope (r_3147), EC 3.1.3.-, 3.1.3.36
   1-phosphatidyl-1D-myo-inositol 4-phosphate (1-18:1, 2-16:1) + H2O → 1-phosphatidyl-1D-myo-inositol (1-18:1, 2-16:1) + phosphate  (cell envelope)
   Genes: SYJ1_SCHPO

152. PI 3,5-P2 phosphatase (1-16:0, 2-18:1), cell envelope (r_3180), EC 3.1.3.-, 3.1.3.36
   H2O + 1-phosphatidyl-1D-myo-inositol 3,5-bisphosphate (1-16:0, 2-18:1) → phosphate + 1-phosphatidyl-1D-myo-inositol 3-phosphate (1-16:0, 2-18:1)  (cell envelope)
   Genes: SYJ1_SCHPO

153. PI 3-P phosphatase (1-16:0, 2-18:1), cell envelope (r_3116), EC 3.1.3.-, 3.1.3.36
   H2O + 1-phosphatidyl-1D-myo-inositol 3-phosphate (1-16:0, 2-18:1) → 1-phosphatidyl-1D-myo-inositol (1-16:0, 2-18:1) + phosphate  (cell envelope)
   Genes: SYJ1_SCHPO

154. phosphatidylinositol 4-kinase (1-16:0, 2-18:1), cell envelope (r_2824), EC 2.7.1.67
   ATP + 1-phosphatidyl-1D-myo-inositol (1-16:0, 2-18:1) → H+ + ADP + 1-phosphatidyl-1D-myo-inositol 4-phosphate (1-16:0, 2-18:1)  (cell envelope)
   Genes: LSB6_SCHPO or STT4_SCHPO

155. PI 4-P 5-kinase (1-16:0, 2-18:1), cell envelope (r_2872), EC 2.7.1.68
   ATP + 1-phosphatidyl-1D-myo-inositol 4-phosphate (1-16:0, 2-18:1) → H+ + ADP + 1-phosphatidyl-1D-myo-inositol 4,5-bisphosphate (1-16:0, 2-18:1)  (cell envelope)
   Genes: ITS3_SCHPO

156. PI 4,5-P2 phosphatase (1-16:0, 2-18:1), cell envelope (r_3196), EC 3.1.3.-, 3.1.3.36
   1-phosphatidyl-1D-myo-inositol 4,5-bisphosphate (1-16:0, 2-18:1) + H2O → 1-phosphatidyl-1D-myo-inositol 4-phosphate (1-16:0, 2-18:1) + phosphate  (cell envelope)
   Genes: SYJ1_SCHPO

157. PI 4-P phosphatase (1-16:0, 2-18:1), cell envelope (r_3148), EC 3.1.3.-, 3.1.3.36
   1-phosphatidyl-1D-myo-inositol 4-phosphate (1-16:0, 2-18:1) + H2O → 1-phosphatidyl-1D-myo-inositol (1-16:0, 2-18:1) + phosphate  (cell envelope)
   Genes: SYJ1_SCHPO

158. PI 3,5-P2 phosphatase (1-16:1, 2-18:1), cell envelope (r_3181), EC 3.1.3.-, 3.1.3.36
   H2O + 1-phosphatidyl-1D-myo-inositol 3,5-bisphosphate (1-16:1, 2-18:1) → phosphate + 1-phosphatidyl-1D-myo-inositol 3-phosphate (1-16:1, 2-18:1)  (cell envelope)
   Genes: SYJ1_SCHPO

159. PI 3-P phosphatase (1-16:1, 2-18:1), cell envelope (r_3117), EC 3.1.3.-, 3.1.3.36
   H2O + 1-phosphatidyl-1D-myo-inositol 3-phosphate (1-16:1, 2-18:1) → 1-phosphatidyl-1D-myo-inositol (1-16:1, 2-18:1) + phosphate  (cell envelope)
   Genes: SYJ1_SCHPO

160. phosphatidylinositol 4-kinase (1-16:1, 2-18:1), cell envelope (r_2825), EC 2.7.1.67
   ATP + 1-phosphatidyl-1D-myo-inositol (1-16:1, 2-18:1) → H+ + ADP + 1-phosphatidyl-1D-myo-inositol 4-phosphate (1-16:1, 2-18:1)  (cell envelope)
   Genes: LSB6_SCHPO or STT4_SCHPO

161. PI 4-P 5-kinase (1-16:1, 2-18:1), cell envelope (r_2873), EC 2.7.1.68
   ATP + 1-phosphatidyl-1D-myo-inositol 4-phosphate (1-16:1, 2-18:1) → H+ + ADP + 1-phosphatidyl-1D-myo-inositol 4,5-bisphosphate (1-16:1, 2-18:1)  (cell envelope)
   Genes: ITS3_SCHPO

162. PI 4,5-P2 phosphatase (1-16:1, 2-18:1), cell envelope (r_3197), EC 3.1.3.-, 3.1.3.36
   1-phosphatidyl-1D-myo-inositol 4,5-bisphosphate (1-16:1, 2-18:1) + H2O → 1-phosphatidyl-1D-myo-inositol 4-phosphate (1-16:1, 2-18:1) + phosphate  (cell envelope)
   Genes: SYJ1_SCHPO

163. PI 4-P phosphatase (1-16:1, 2-18:1), cell envelope (r_3149), EC 3.1.3.-, 3.1.3.36
   1-phosphatidyl-1D-myo-inositol 4-phosphate (1-16:1, 2-18:1) + H2O → 1-phosphatidyl-1D-myo-inositol (1-16:1, 2-18:1) + phosphate  (cell envelope)
   Genes: SYJ1_SCHPO

164. PI 3,5-P2 phosphatase (1-18:0, 2-18:1), cell envelope (r_3182), EC 3.1.3.-, 3.1.3.36
   H2O + 1-phosphatidyl-1D-myo-inositol 3,5-bisphosphate (1-18:0, 2-18:1) → phosphate + 1-phosphatidyl-1D-myo-inositol 3-phosphate (1-18:0, 2-18:1)  (cell envelope)
   Genes: SYJ1_SCHPO

165. PI 3-P phosphatase (1-18:0, 2-18:1), cell envelope (r_3118), EC 3.1.3.-, 3.1.3.36
   H2O + 1-phosphatidyl-1D-myo-inositol 3-phosphate (1-18:0, 2-18:1) → 1-phosphatidyl-1D-myo-inositol (1-18:0, 2-18:1) + phosphate  (cell envelope)
   Genes: SYJ1_SCHPO

166. phosphatidylinositol 4-kinase (1-18:0, 2-18:1), cell envelope (r_2826), EC 2.7.1.67
   ATP + 1-phosphatidyl-1D-myo-inositol (1-18:0, 2-18:1) → H+ + ADP + 1-phosphatidyl-1D-myo-inositol 4-phosphate (1-18:0, 2-18:1)  (cell envelope)
   Genes: LSB6_SCHPO or STT4_SCHPO

167. PI 4-P 5-kinase (1-18:0, 2-18:1), cell envelope (r_2874), EC 2.7.1.68
   ATP + 1-phosphatidyl-1D-myo-inositol 4-phosphate (1-18:0, 2-18:1) → H+ + ADP + 1-phosphatidyl-1D-myo-inositol 4,5-bisphosphate (1-18:0, 2-18:1)  (cell envelope)
   Genes: ITS3_SCHPO

168. PI 4,5-P2 phosphatase (1-18:0, 2-18:1), cell envelope (r_3198), EC 3.1.3.-, 3.1.3.36
   1-phosphatidyl-1D-myo-inositol 4,5-bisphosphate (1-18:0, 2-18:1) + H2O → 1-phosphatidyl-1D-myo-inositol 4-phosphate (1-18:0, 2-18:1) + phosphate  (cell envelope)
   Genes: SYJ1_SCHPO

169. PI 4-P phosphatase (1-18:0, 2-18:1), cell envelope (r_3150), EC 3.1.3.-, 3.1.3.36
   1-phosphatidyl-1D-myo-inositol 4-phosphate (1-18:0, 2-18:1) + H2O → 1-phosphatidyl-1D-myo-inositol (1-18:0, 2-18:1) + phosphate  (cell envelope)
   Genes: SYJ1_SCHPO

170. PI 3,5-P2 phosphatase (1-18:1, 2-18:1), cell envelope (r_3183), EC 3.1.3.-, 3.1.3.36
   H2O + 1-phosphatidyl-1D-myo-inositol 3,5-bisphosphate (1-18:1, 2-18:1) → phosphate + 1-phosphatidyl-1D-myo-inositol 3-phosphate (1-18:1, 2-18:1)  (cell envelope)
   Genes: SYJ1_SCHPO

171. PI 3-P phosphatase (1-18:1, 2-18:1), cell envelope (r_3119), EC 3.1.3.-, 3.1.3.36
   H2O + 1-phosphatidyl-1D-myo-inositol 3-phosphate (1-18:1, 2-18:1) → 1-phosphatidyl-1D-myo-inositol (1-18:1, 2-18:1) + phosphate  (cell envelope)
   Genes: SYJ1_SCHPO

172. phosphatidylinositol 4-kinase (1-18:1, 2-18:1), cell envelope (r_2827), EC 2.7.1.67
   ATP + 1-phosphatidyl-1D-myo-inositol (1-18:1, 2-18:1) → H+ + ADP + 1-phosphatidyl-1D-myo-inositol 4-phosphate (1-18:1, 2-18:1)  (cell envelope)
   Genes: LSB6_SCHPO or STT4_SCHPO

173. PI 4-P 5-kinase (1-18:1, 2-18:1), cell envelope (r_2875), EC 2.7.1.68
   ATP + 1-phosphatidyl-1D-myo-inositol 4-phosphate (1-18:1, 2-18:1) → H+ + ADP + 1-phosphatidyl-1D-myo-inositol 4,5-bisphosphate (1-18:1, 2-18:1)  (cell envelope)
   Genes: ITS3_SCHPO

174. PI 4,5-P2 phosphatase (1-18:1, 2-18:1), cell envelope (r_3199), EC 3.1.3.-, 3.1.3.36
   1-phosphatidyl-1D-myo-inositol 4,5-bisphosphate (1-18:1, 2-18:1) + H2O → 1-phosphatidyl-1D-myo-inositol 4-phosphate (1-18:1, 2-18:1) + phosphate  (cell envelope)
   Genes: SYJ1_SCHPO

175. PI 4-P phosphatase (1-18:1, 2-18:1), cell envelope (r_3151), EC 3.1.3.-, 3.1.3.36
   1-phosphatidyl-1D-myo-inositol 4-phosphate (1-18:1, 2-18:1) + H2O → 1-phosphatidyl-1D-myo-inositol (1-18:1, 2-18:1) + phosphate  (cell envelope)
   Genes: SYJ1_SCHPO

176. PI 3,5-P2 phosphatase (1-16:0, 2-16:1), cytoplasm (r_3184), EC 3.1.3.-, 3.1.3.36
   H2O + 1-phosphatidyl-1D-myo-inositol 3,5-bisphosphate (1-16:0, 2-16:1) → phosphate + 1-phosphatidyl-1D-myo-inositol 3-phosphate (1-16:0, 2-16:1)  (cytoplasm)
   Genes: SYJ1_SCHPO

177. PI 3-P phosphatase (1-16:0, 2-16:1), cytoplasm (r_3120), EC 3.1.3.-, 3.1.3.36, 3.1.3.64
   H2O + 1-phosphatidyl-1D-myo-inositol 3-phosphate (1-16:0, 2-16:1) → phosphate + 1-phosphatidyl-1D-myo-inositol (1-16:0, 2-16:1)  (cytoplasm)
   Genes: YMR1_SCHPO or SYJ1_SCHPO

178. PI 3,5-P2 phosphatase (1-16:1, 2-16:1), cytoplasm (r_3185), EC 3.1.3.-, 3.1.3.36
   H2O + 1-phosphatidyl-1D-myo-inositol 3,5-bisphosphate (1-16:1, 2-16:1) → phosphate + 1-phosphatidyl-1D-myo-inositol 3-phosphate (1-16:1, 2-16:1)  (cytoplasm)
   Genes: SYJ1_SCHPO

179. PI 3-P phosphatase (1-16:1, 2-16:1), cytoplasm (r_3121), EC 3.1.3.-, 3.1.3.36, 3.1.3.64
   H2O + 1-phosphatidyl-1D-myo-inositol 3-phosphate (1-16:1, 2-16:1) → phosphate + 1-phosphatidyl-1D-myo-inositol (1-16:1, 2-16:1)  (cytoplasm)
   Genes: YMR1_SCHPO or SYJ1_SCHPO

180. PI 3,5-P2 phosphatase (1-18:0, 2-16:1), cytoplasm (r_3186), EC 3.1.3.-, 3.1.3.36
   H2O + 1-phosphatidyl-1D-myo-inositol 3,5-bisphosphate (1-18:0, 2-16:1) → phosphate + 1-phosphatidyl-1D-myo-inositol 3-phosphate (1-18:0, 2-16:1)  (cytoplasm)
   Genes: SYJ1_SCHPO

181. PI 3-P phosphatase (1-18:0, 2-16:1), cytoplasm (r_3122), EC 3.1.3.-, 3.1.3.36, 3.1.3.64
   H2O + 1-phosphatidyl-1D-myo-inositol 3-phosphate (1-18:0, 2-16:1) → phosphate + 1-phosphatidyl-1D-myo-inositol (1-18:0, 2-16:1)  (cytoplasm)
   Genes: YMR1_SCHPO or SYJ1_SCHPO

182. PI 3,5-P2 phosphatase (1-18:1, 2-16:1), cytoplasm (r_3187), EC 3.1.3.-, 3.1.3.36
   H2O + 1-phosphatidyl-1D-myo-inositol 3,5-bisphosphate (1-18:1, 2-16:1) → phosphate + 1-phosphatidyl-1D-myo-inositol 3-phosphate (1-18:1, 2-16:1)  (cytoplasm)
   Genes: SYJ1_SCHPO

183. PI 3-P phosphatase (1-18:1, 2-16:1), cytoplasm (r_3123), EC 3.1.3.-, 3.1.3.36, 3.1.3.64
   H2O + 1-phosphatidyl-1D-myo-inositol 3-phosphate (1-18:1, 2-16:1) → phosphate + 1-phosphatidyl-1D-myo-inositol (1-18:1, 2-16:1)  (cytoplasm)
   Genes: YMR1_SCHPO or SYJ1_SCHPO

184. PI 3,5-P2 phosphatase (1-16:0, 2-18:1), cytoplasm (r_3188), EC 3.1.3.-, 3.1.3.36
   H2O + 1-phosphatidyl-1D-myo-inositol 3,5-bisphosphate (1-16:0, 2-18:1) → phosphate + 1-phosphatidyl-1D-myo-inositol 3-phosphate (1-16:0, 2-18:1)  (cytoplasm)
   Genes: SYJ1_SCHPO

185. PI 3-P phosphatase (1-16:0, 2-18:1), cytoplasm (r_3124), EC 3.1.3.-, 3.1.3.36, 3.1.3.64
   H2O + 1-phosphatidyl-1D-myo-inositol 3-phosphate (1-16:0, 2-18:1) → phosphate + 1-phosphatidyl-1D-myo-inositol (1-16:0, 2-18:1)  (cytoplasm)
   Genes: YMR1_SCHPO or SYJ1_SCHPO

186. PI 3,5-P2 phosphatase (1-16:1, 2-18:1), cytoplasm (r_3189), EC 3.1.3.-, 3.1.3.36
   H2O + 1-phosphatidyl-1D-myo-inositol 3,5-bisphosphate (1-16:1, 2-18:1) → phosphate + 1-phosphatidyl-1D-myo-inositol 3-phosphate (1-16:1, 2-18:1)  (cytoplasm)
   Genes: SYJ1_SCHPO

187. PI 3-P phosphatase (1-16:1, 2-18:1), cytoplasm (r_3125), EC 3.1.3.-, 3.1.3.36, 3.1.3.64
   H2O + 1-phosphatidyl-1D-myo-inositol 3-phosphate (1-16:1, 2-18:1) → phosphate + 1-phosphatidyl-1D-myo-inositol (1-16:1, 2-18:1)  (cytoplasm)
   Genes: YMR1_SCHPO or SYJ1_SCHPO

188. PI 3,5-P2 phosphatase (1-18:0, 2-18:1), cytoplasm (r_3190), EC 3.1.3.-, 3.1.3.36
   H2O + 1-phosphatidyl-1D-myo-inositol 3,5-bisphosphate (1-18:0, 2-18:1) → phosphate + 1-phosphatidyl-1D-myo-inositol 3-phosphate (1-18:0, 2-18:1)  (cytoplasm)
   Genes: SYJ1_SCHPO

189. PI 3-P phosphatase (1-18:0, 2-18:1), cytoplasm (r_3126), EC 3.1.3.-, 3.1.3.36, 3.1.3.64
   H2O + 1-phosphatidyl-1D-myo-inositol 3-phosphate (1-18:0, 2-18:1) → phosphate + 1-phosphatidyl-1D-myo-inositol (1-18:0, 2-18:1)  (cytoplasm)
   Genes: YMR1_SCHPO or SYJ1_SCHPO

190. PI 3,5-P2 phosphatase (1-18:1, 2-18:1), cytoplasm (r_3191), EC 3.1.3.-, 3.1.3.36
   H2O + 1-phosphatidyl-1D-myo-inositol 3,5-bisphosphate (1-18:1, 2-18:1) → phosphate + 1-phosphatidyl-1D-myo-inositol 3-phosphate (1-18:1, 2-18:1)  (cytoplasm)
   Genes: SYJ1_SCHPO

191. PI 3-P phosphatase (1-18:1, 2-18:1), cytoplasm (r_3127), EC 3.1.3.-, 3.1.3.36, 3.1.3.64
   H2O + 1-phosphatidyl-1D-myo-inositol 3-phosphate (1-18:1, 2-18:1) → phosphate + 1-phosphatidyl-1D-myo-inositol (1-18:1, 2-18:1)  (cytoplasm)
   Genes: YMR1_SCHPO or SYJ1_SCHPO

192. PI 4,5-P2 phosphatase (1-16:0, 2-16:1), cytoplasm (r_3200), EC 3.1.3.-, 3.1.3.36
   H2O + 1-phosphatidyl-1D-myo-inositol 4,5-bisphosphate (1-16:0, 2-16:1) → phosphate + 1-phosphatidyl-1D-myo-inositol 4-phosphate (1-16:0, 2-16:1)  (cytoplasm)
   Genes: SYJ1_SCHPO

193. PI 4-P phosphatase (1-16:0, 2-16:1), cytoplasm (r_3152), EC 3.1.3.-, 3.1.3.36
   H2O + 1-phosphatidyl-1D-myo-inositol 4-phosphate (1-16:0, 2-16:1) → phosphate + 1-phosphatidyl-1D-myo-inositol (1-16:0, 2-16:1)  (cytoplasm)
   Genes: SYJ1_SCHPO

194. PI 4,5-P2 phosphatase (1-16:1, 2-16:1), cytoplasm (r_3201), EC 3.1.3.-, 3.1.3.36
   H2O + 1-phosphatidyl-1D-myo-inositol 4,5-bisphosphate (1-16:1, 2-16:1) → phosphate + 1-phosphatidyl-1D-myo-inositol 4-phosphate (1-16:1, 2-16:1)  (cytoplasm)
   Genes: SYJ1_SCHPO

195. PI 4-P phosphatase (1-16:1, 2-16:1), cytoplasm (r_3153), EC 3.1.3.-, 3.1.3.36
   H2O + 1-phosphatidyl-1D-myo-inositol 4-phosphate (1-16:1, 2-16:1) → phosphate + 1-phosphatidyl-1D-myo-inositol (1-16:1, 2-16:1)  (cytoplasm)
   Genes: SYJ1_SCHPO

196. PI 4,5-P2 phosphatase (1-18:0, 2-16:1), cytoplasm (r_3202), EC 3.1.3.-, 3.1.3.36
   H2O + 1-phosphatidyl-1D-myo-inositol 4,5-bisphosphate (1-18:0, 2-16:1) → phosphate + 1-phosphatidyl-1D-myo-inositol 4-phosphate (1-18:0, 2-16:1)  (cytoplasm)
   Genes: SYJ1_SCHPO

197. PI 4-P phosphatase (1-18:0, 2-16:1), cytoplasm (r_3154), EC 3.1.3.-, 3.1.3.36
   H2O + 1-phosphatidyl-1D-myo-inositol 4-phosphate (1-18:0, 2-16:1) → phosphate + 1-phosphatidyl-1D-myo-inositol (1-18:0, 2-16:1)  (cytoplasm)
   Genes: SYJ1_SCHPO

198. PI 4,5-P2 phosphatase (1-18:1, 2-16:1), cytoplasm (r_3203), EC 3.1.3.-, 3.1.3.36
   H2O + 1-phosphatidyl-1D-myo-inositol 4,5-bisphosphate (1-18:1, 2-16:1) → phosphate + 1-phosphatidyl-1D-myo-inositol 4-phosphate (1-18:1, 2-16:1)  (cytoplasm)
   Genes: SYJ1_SCHPO

199. PI 4-P phosphatase (1-18:1, 2-16:1), cytoplasm (r_3155), EC 3.1.3.-, 3.1.3.36
   H2O + 1-phosphatidyl-1D-myo-inositol 4-phosphate (1-18:1, 2-16:1) → phosphate + 1-phosphatidyl-1D-myo-inositol (1-18:1, 2-16:1)  (cytoplasm)
   Genes: SYJ1_SCHPO

200. PI 4,5-P2 phosphatase (1-16:0, 2-18:1), cytoplasm (r_3204), EC 3.1.3.-, 3.1.3.36
   H2O + 1-phosphatidyl-1D-myo-inositol 4,5-bisphosphate (1-16:0, 2-18:1) → phosphate + 1-phosphatidyl-1D-myo-inositol 4-phosphate (1-16:0, 2-18:1)  (cytoplasm)
   Genes: SYJ1_SCHPO

201. PI 4-P phosphatase (1-16:0, 2-18:1), cytoplasm (r_3156), EC 3.1.3.-, 3.1.3.36
   H2O + 1-phosphatidyl-1D-myo-inositol 4-phosphate (1-16:0, 2-18:1) → phosphate + 1-phosphatidyl-1D-myo-inositol (1-16:0, 2-18:1)  (cytoplasm)
   Genes: SYJ1_SCHPO

202. PI 4,5-P2 phosphatase (1-16:1, 2-18:1), cytoplasm (r_3205), EC 3.1.3.-, 3.1.3.36
   H2O + 1-phosphatidyl-1D-myo-inositol 4,5-bisphosphate (1-16:1, 2-18:1) → phosphate + 1-phosphatidyl-1D-myo-inositol 4-phosphate (1-16:1, 2-18:1)  (cytoplasm)
   Genes: SYJ1_SCHPO

203. PI 4-P phosphatase (1-16:1, 2-18:1), cytoplasm (r_3157), EC 3.1.3.-, 3.1.3.36
   H2O + 1-phosphatidyl-1D-myo-inositol 4-phosphate (1-16:1, 2-18:1) → phosphate + 1-phosphatidyl-1D-myo-inositol (1-16:1, 2-18:1)  (cytoplasm)
   Genes: SYJ1_SCHPO

204. PI 4,5-P2 phosphatase (1-18:0, 2-18:1), cytoplasm (r_3206), EC 3.1.3.-, 3.1.3.36
   H2O + 1-phosphatidyl-1D-myo-inositol 4,5-bisphosphate (1-18:0, 2-18:1) → phosphate + 1-phosphatidyl-1D-myo-inositol 4-phosphate (1-18:0, 2-18:1)  (cytoplasm)
   Genes: SYJ1_SCHPO

205. PI 4-P phosphatase (1-18:0, 2-18:1), cytoplasm (r_3158), EC 3.1.3.-, 3.1.3.36
   H2O + 1-phosphatidyl-1D-myo-inositol 4-phosphate (1-18:0, 2-18:1) → phosphate + 1-phosphatidyl-1D-myo-inositol (1-18:0, 2-18:1)  (cytoplasm)
   Genes: SYJ1_SCHPO

206. PI 4,5-P2 phosphatase (1-18:1, 2-18:1), cytoplasm (r_3207), EC 3.1.3.-, 3.1.3.36
   H2O + 1-phosphatidyl-1D-myo-inositol 4,5-bisphosphate (1-18:1, 2-18:1) → phosphate + 1-phosphatidyl-1D-myo-inositol 4-phosphate (1-18:1, 2-18:1)  (cytoplasm)
   Genes: SYJ1_SCHPO

207. PI 4-P phosphatase (1-18:1, 2-18:1), cytoplasm (r_3159), EC 3.1.3.-, 3.1.3.36
   H2O + 1-phosphatidyl-1D-myo-inositol 4-phosphate (1-18:1, 2-18:1) → phosphate + 1-phosphatidyl-1D-myo-inositol (1-18:1, 2-18:1)  (cytoplasm)
   Genes: SYJ1_SCHPO